# Solute transport > carrier-mediated transport > APC superfamily > AAAP family > amino acid transporter (LHT)

Organism: Utricularia gibba
Source: MapMan bin assignment (PLAZA 5.0)

Genes assigned to this bin (5):
- unitig_21.g20481
- unitig_21.g20877
- unitig_578.g16527
- unitig_62.g23367
- unitig_747.g22062

Identifier: 24.2.3.4.2
Parent bin: Solute transport > carrier-mediated transport > APC superfamily > AAAP family
